Pyrimidine metabolism - Flavobacterium crocinum
KEGG pathway fcr00240
Organism: Flavobacterium crocinum (Prokaryotes > Bacteria > Bacteroidota > Flavobacterium)
Derived from the reference map by orthology, which does not show that the pathway is active here.
Class: Metabolism > Nucleotide metabolism

## Pyrimidine ribonucleotide biosynthesis, UMP => UDP/UTP,CDP/CTP (module M00052, complete in this genome)
Step 1: UMP <=> UDP. ATP + UMP <=> ADP + UDP (R00158, EC 2.7.4.22). Catalysed by uridylate kinase: HYN56_02960.
Step 2: UDP <=> UTP. ATP + UDP <=> ADP + UTP (R00156, EC 2.7.4.6). Catalysed by nucleoside-diphosphate kinase: HYN56_24525.
Step 3: UTP => CTP. ATP + UTP + Ammonia <=> ADP + Orthophosphate + CTP (R00571, EC 6.3.4.2). Catalysed by CTP synthase: HYN56_13030. Alternatively: ATP + UTP + L-Glutamine + H2O <=> ADP + Orthophosphate + CTP + L-Glutamate (R00573, EC 6.3.4.2). Catalysed by CTP synthase: HYN56_13030.
Step 4: CTP <=> CDP. ATP + CDP <=> ADP + CTP (R00570, EC 2.7.4.6). Catalysed by nucleoside-diphosphate kinase: HYN56_24525.

## Deoxyribonucleotide biosynthesis, ADP/GDP/CDP/UDP => dATP/dGTP/dCTP/dUTP (module M00053, complete in this genome)
Step 1: ADP => dADP. dADP + Thioredoxin disulfide + H2O <=> Thioredoxin + ADP (R02017, EC 1.17.4.1). Catalysed by ribonucleoside-diphosphate reductase alpha chain: HYN56_02670, HYN56_20030; ribonucleoside-diphosphate reductase beta chain: HYN56_02675, HYN56_20035.
Step 2: dADP => dATP. ATP + dADP <=> ADP + dATP (R01137, EC 2.7.4.6). Catalysed by nucleoside-diphosphate kinase: HYN56_24525.
Step 3: New starting compound: GDP => dGDP. dGDP + Thioredoxin disulfide + H2O <=> GDP + Thioredoxin (R02019, EC 1.17.4.1). Catalysed by ribonucleoside-diphosphate reductase alpha chain: HYN56_02670, HYN56_20030; ribonucleoside-diphosphate reductase beta chain: HYN56_02675, HYN56_20035.
Step 4: dGDP => dGTP. ATP + dGDP <=> ADP + dGTP (R01857, EC 2.7.4.6). Catalysed by nucleoside-diphosphate kinase: HYN56_24525.
Step 5: New starting compound: CDP => dCDP. dCDP + Thioredoxin disulfide + H2O <=> Thioredoxin + CDP (R02024, EC 1.17.4.1). Catalysed by ribonucleoside-diphosphate reductase alpha chain: HYN56_02670, HYN56_20030; ribonucleoside-diphosphate reductase beta chain: HYN56_02675, HYN56_20035.
Step 6: dCDP <=> dCTP. ATP + dCDP <=> ADP + dCTP (R02326, EC 2.7.4.6). Catalysed by nucleoside-diphosphate kinase: HYN56_24525.
Step 7: New starting compound: UDP => dUDP. dUDP + Thioredoxin disulfide + H2O <=> Thioredoxin + UDP (R02018, EC 1.17.4.1). Catalysed by ribonucleoside-diphosphate reductase alpha chain: HYN56_02670, HYN56_20030; ribonucleoside-diphosphate reductase beta chain: HYN56_02675, HYN56_20035.
Step 8: dUDP <=> dUTP. ATP + dUDP <=> ADP + dUTP (R02331, EC 2.7.4.6). Catalysed by nucleoside-diphosphate kinase: HYN56_24525.

## De novo pyrimidine biosynthesis, glutamine (+ PRPP) => UMP (module M00051, partly present)
Step 1: L-Glutamine => Carbamoyl phosphate. 2 ATP + L-Glutamine + HCO3- + H2O <=> 2 ADP + Orthophosphate + L-Glutamate + Carbamoyl phosphate (R00575, EC 6.3.5.5). Catalysed by carbamoyl-phosphate synthase large subunit: HYN56_00525; carbamoyl-phosphate synthase small subunit: HYN56_01915.
Step 2: Carbamoyl phosphate => N-Carbamoyl-L-aspartate. Carbamoyl phosphate + L-Aspartate <=> Orthophosphate + N-Carbamoyl-L-aspartate (R01397, EC 2.1.3.2). Catalysed by aspartate carbamoyltransferase catalytic subunit: HYN56_21890.
Step 3: N-Carbamoyl-L-aspartate <=> (S)-Dihydroorotate. (S)-Dihydroorotate + H2O <=> N-Carbamoyl-L-aspartate (R01993, EC 3.5.2.3). Catalysed by dihydroorotase: HYN56_02855, HYN56_13325.
Step 4: (S)-Dihydroorotate <=> Orotate. (S)-Dihydroorotate + Quinone <=> Orotate + Hydroquinone (R01868, EC 1.3.5.2). Catalysed by dihydroorotate dehydrogenase: HYN56_12220.
Step 5: Orotate + 5-Phospho-alpha-D-ribose 1-diphosphate <=> Orotidine 5'-phosphate. Orotidine 5'-phosphate + Diphosphate <=> Orotate + 5-Phospho-alpha-D-ribose 1-diphosphate (R01870, EC 2.4.2.10). Catalysed by orotate phosphoribosyltransferase: HYN56_14235.
Step 6: Orotidine 5'-phosphate => UMP. Orotidine 5'-phosphate <=> UMP + CO2 (R00965, EC 4.1.1.23). Catalysed by orotidine-5'-phosphate decarboxylase: pyrF (HYN56_12735).

## Pyrimidine deoxyribonucleotide biosynthesis, UDP => dTTP (module M00938, partly present)
Step 1: UDP => dUDP. Reaction R02018 (HYN56_02670, HYN56_20030, HYN56_02675, HYN56_20035), as in step 7 of module M00053.
Step 2: dUDP <=> dUTP. Reaction R02331 (HYN56_24525), as in step 8 of module M00053.
Step 3: dUTP => dUMP. dUTP + H2O <=> dUMP + Diphosphate (R02100, EC 3.6.1.23). Catalysed by dUTP diphosphatase: HYN56_05420.
Step 4: dUMP => dTMP. dUMP + 5,10-Methylenetetrahydrofolate <=> Dihydrofolate + dTMP (R02101, EC 2.1.1.45). Catalysed by thymidylate synthase: HYN56_07630.
Step 5: dTMP => dTDP. Reaction R02094. No gene is listed for this step.
Step 6: dTDP <=> dTTP. ATP + dTDP <=> ADP + dTTP (R02093, EC 2.7.4.6). Catalysed by nucleoside-diphosphate kinase: HYN56_24525.

## Further reactions
* Uracil => UMP. UMP + Diphosphate <=> Uracil + 5-Phospho-alpha-D-ribose 1-diphosphate (R00966, EC 2.4.2.9). Catalysed by uracil phosphoribosyltransferase: HYN56_05320; pyrimidine operon attenuation protein / uracil phosphoribosyltransferase: HYN56_00265, HYN56_21900.
* UMP => Uridine. UMP + H2O <=> Uridine + Orthophosphate (R00963, EC 3.1.3.5). Catalysed by 5'-nucleotidase: HYN56_14690; 5'/3'-nucleotidase: HYN56_07415.
* Uridine => UMP. ATP + Uridine <=> ADP + UMP (R00964, EC 2.7.1.48). Catalysed by uridine kinase: HYN56_00035.
* Uridine => UMP. UTP + Uridine <=> UDP + UMP (R00967). Catalysed by uridine kinase: HYN56_00035.
* Uridine => UMP. GTP + Uridine <=> GDP + UMP (R00968, EC 2.7.1.48). Catalysed by uridine kinase: HYN56_00035.
* Uridine => UMP. ITP + Uridine <=> IDP + UMP (R00970). Catalysed by uridine kinase: HYN56_00035.
* Uridine <=> Uracil. Uridine + Orthophosphate <=> Uracil + alpha-D-Ribose 1-phosphate (R01876, EC 2.4.2.3). Catalysed by uridine phosphorylase: HYN56_18220.
* Uridine => UMP. dGTP + Uridine <=> dGDP + UMP (R01880). Catalysed by uridine kinase: HYN56_00035.
* Uridine => UMP. dTTP + Uridine <=> dTDP + UMP (R02097). Catalysed by uridine kinase: HYN56_00035.
* Uridine => UMP. dCTP + Uridine <=> dCDP + UMP (R02327). Catalysed by uridine kinase: HYN56_00035.
* Uridine => UMP. dUTP + Uridine <=> dUDP + UMP (R02332). Catalysed by uridine kinase: HYN56_00035.
* dUMP => Deoxyuridine. dUMP + H2O <=> Deoxyuridine + Orthophosphate (R02102, EC 3.1.3.5). Catalysed by 5'-nucleotidase: HYN56_14690; 5'/3'-nucleotidase: HYN56_07415.
* Deoxyuridine => dUMP. ATP + Deoxyuridine <=> ADP + dUMP (R02099, EC 2.7.1.21). Catalysed by thymidine kinase: HYN56_03015.
* Deoxyuridine <=> Uracil. Deoxyuridine + Orthophosphate <=> Uracil + 2-Deoxy-D-ribose 1-phosphate (R02484, EC 2.4.2.3). Catalysed by uridine phosphorylase: HYN56_18220.
* dTMP => Thymidine. dTMP + H2O <=> Thymidine + Orthophosphate (R01569, EC 3.1.3.5). Catalysed by 5'-nucleotidase: HYN56_14690; 5'/3'-nucleotidase: HYN56_07415.
* Thymidine => dTMP. ATP + Thymidine <=> ADP + dTMP (R01567, EC 2.7.1.21). Catalysed by thymidine kinase: HYN56_03015.
* dTTP => dTMP. dTTP + H2O <=> dTMP + Diphosphate (R11323, EC 3.6.1.-). Catalysed by nucleoside triphosphate pyrophosphatase: maf (HYN56_18360).
* UTP => UMP. UTP + H2O <=> UMP + Diphosphate (R00662, EC 3.6.1.-). Catalysed by nucleoside triphosphate pyrophosphatase: maf.
* UTP => dUTP. UTP + Formate <=> dUTP + CO2 + H2O (R11635, EC 1.1.98.6). Catalysed by ribonucleoside-triphosphate reductase (formate): HYN56_18940.
* CTP => CMP. CTP + H2O <=> CMP + Diphosphate (R00515, EC 3.6.1.-). Catalysed by nucleoside triphosphate pyrophosphatase: maf.
* Cytidine => CMP. ATP + Cytidine <=> ADP + CMP (R00513, EC 2.7.1.48). Catalysed by uridine kinase: HYN56_00035.
* CMP => Cytidine. CMP + H2O <=> Cytidine + Orthophosphate (R00511, EC 3.1.3.5). Catalysed by 5'-nucleotidase: HYN56_14690; 5'/3'-nucleotidase: HYN56_07415.
* Cytidine => CMP. UTP + Cytidine <=> UDP + CMP (R00516). Catalysed by uridine kinase: HYN56_00035.
* CMP <=> CDP. ATP + CMP <=> ADP + CDP (R00512, EC 2.7.4.25). Catalysed by CMP/dCMP kinase: HYN56_18515.
* dCMP => dUMP. dCMP + H2O <=> dUMP + Ammonia (R01663, EC 3.5.4.12). Catalysed by dCMP deaminase: HYN56_02715.
* dCMP => Deoxycytidine. dCMP + H2O <=> Deoxycytidine + Orthophosphate (R01664, EC 3.1.3.5). Catalysed by 5'-nucleotidase: HYN56_14690; 5'/3'-nucleotidase: HYN56_07415.
* Deoxycytidine => dCMP. ATP + Deoxycytidine <=> ADP + dCMP (R01666, EC 2.7.1.74). Catalysed by deoxyadenosine/deoxycytidine kinase: HYN56_07685.
* dCMP <=> dCDP. ATP + dCMP <=> ADP + dCDP (R01665, EC 2.7.4.25). Catalysed by CMP/dCMP kinase: HYN56_18515.
* 2'-Deoxy-5-hydroxymethylcytidine-5'-diphosphate => 2'-Deoxy-5-hydroxymethylcytidine-5'-triphosphate. 2'-Deoxy-5-hydroxymethylcytidine-5'-diphosphate + ATP <=> 2'-Deoxy-5-hydroxymethylcytidine-5'-triphosphate + ADP (R00139, EC 2.7.4.6). Catalysed by nucleoside-diphosphate kinase: HYN56_24525.
* Deoxycytidine => Deoxyuridine. Deoxycytidine + H2O <=> Deoxyuridine + Ammonia (R02485, EC 3.5.4.5). Catalysed by cytidine deaminase: cdd (HYN56_08055).
* Cytidine => CMP. GTP + Cytidine <=> GDP + CMP (R00517, EC 2.7.1.48). Catalysed by uridine kinase: HYN56_00035.
* Cytidine => CMP. dATP + Cytidine <=> dADP + CMP (R01548). Catalysed by uridine kinase: HYN56_00035.
* Cytidine => Uridine. Cytidine + H2O <=> Uridine + Ammonia (R01878, EC 3.5.4.5). Catalysed by cytidine deaminase: cdd.
* Cytidine => CMP. dGTP + Cytidine <=> dGDP + CMP (R02091). Catalysed by uridine kinase: HYN56_00035.
* Cytidine => CMP. dCTP + Cytidine <=> dCDP + CMP (R02371). Catalysed by uridine kinase: HYN56_00035.
* Cytidine => CMP. dUTP + Cytidine <=> dUDP + CMP (R02372). Catalysed by uridine kinase: HYN56_00035.
* CTP => dCTP. CTP + Formate <=> dCTP + CO2 + H2O (R11636, EC 1.1.98.6). Catalysed by ribonucleoside-triphosphate reductase (formate): HYN56_18940.
* 3'-UMP => Uridine. 3'-UMP + H2O <=> Uridine + Orthophosphate (R01877, EC 3.1.3.6). Catalysed by 5'/3'-nucleotidase: HYN56_07415.
* 3'-CMP => Cytidine. 3'-CMP + H2O <=> Cytidine + Orthophosphate (R02370, EC 3.1.3.6). Catalysed by 5'/3'-nucleotidase: HYN56_07415.

## Modules complete in this genome
* Pyrimidine ribonucleotide biosynthesis, UMP => UDP/UTP,CDP/CTP (M00052)
* Deoxyribonucleotide biosynthesis, ADP/GDP/CDP/UDP => dATP/dGTP/dCTP/dUTP (M00053)
